EMBL GEMs Pseudomonas guineae LMG 24016: Exchange and demand reactions
Organism: Pseudomonas guineae LMG 24016
138 reactions.

Boundary reactions, extracellular space, both ways: D-Glucose; H2O; H+; 2-Phosphoglycolate; 3,4-Dihydroxybenzoate; L-Leucine; 3 Hydroxyphenylacetic acid; 4-Hydroxybenzaldehyde; L-Alanine; 4-Hydroxy-L-threonine; Chloride; 4-Aminobutanoate; Acetoacetate; Acetaldehyde; Acetate; Choline; Cis-Aconitate; Phosphate; Adenosine; Inosine; Ammonium; Adenine; L-Malate; D-Alanine; L-Glutamine; Glycine; L-Serine; L-Threonine; L-Arginine; D Arabinose; Fe3+; L-Lysine; L-Aspartate; Potassium; L-Proline; Beta-Alanine; Methanol; Butanol; Butyrate (n-C4:0); Benzoate; Calcium; 1,5-Diaminopentane; Catechol; Citrate; Magnesium; Mn2+; Co2+; Zinc; Succinate; Formate; Oxalate; CO2; Core oligosaccharide lipid A; Cytosine; Cu2+; Cu+; Cyanate; O2; L-Glutamate; Decanoate (n-C10:0); Dodecanoate (n-C12:0); D-Lactate; D-Serine; Phosphoethanolamine KDO(2)-lipid (A); D-Galacturonate; Hexadecanoate (n-C16:0); Hexadecenoate (n-C16:1); Octadecanoate (n-C18:0); Octadecenoate (n-C18:1); Tetradecanoate (n-C14:0); Ethanolamine; Ethanol; H2; Fe2+; Enterochelin; Fe-enterobactin; Sn-Glycero-3-phosphoethanolamine; D-Gluconate; D-Glucuronate; Glycerol 3-phosphate; Glycine betaine; Glycerol; Guanine; Hydrogen sulfide; L-Histidine; L-Homoserine; 4-Hydroxyphenylacetate; Hypoxanthine; Taurine; Isobutyrate; Isocitrate; L-Isoleucine; KDO(2)-lipid IV(A); L-Lactate; D-Mannose 6-phosphate; L-Methionine; L Methionine S oxide; Molybdate; NMN; Nitrite; N Ribosylnicotinamide C11H15N2O5; Nitrate; Nitric oxide; Uridine; Oxaloacetate; Undecaprenyl diphosphate galactose-rhamnose-mannose-abequose-acetyl; Octanoate (n-C8:0); Phenylacetic acid; Propionate (n-C3:0); Phenylpropanoate; L-Prolinylglycine; Putrescine; Pyruvate; Sulfate; L-Valine; Spermidine; Urea; D-Ribose; Salmochelin-S4; Sulfur; D-tartrate; Tetrathionate; Trimethylamine; Trimethylamine N-oxide; Toluene; Trehalose; Thiosulfate; Tetradecenoate (n-C14:1); Uracil; Xanthine; Xanthosine.

Boundary reactions, cytosol, leaves the system: 2-Octaprenyl-6-hydroxyphenol; 4-Hydroxy-benzyl alcohol; 5'-deoxyribose; Bis-molybdopterin guanine dinucleotide; Heme O; Lipoate (protein bound); Siroheme.